Organism: Actinacidiphila reveromycinica. Proteins placed by automatic annotation (unreviewed entries).

Sub-pathway: protein N(6)-(lipoyl)lysine from octanoyl-[acyl-carrier-protein]
Step 1 of 2: lipoyl(octanoyl) transferase (EC 2.3.1.181). Genes: lipB (RVR_2367, A0A7U3UQG7)
  octanoyl-[ACP] + L-lysyl-[protein] = N(6)-octanoyl-L-lysyl-[protein] + holo-[ACP] + H(+) [RHEA:17665]
Step 2 of 2: lipoyl synthase (EC 2.8.1.8). Genes: lipA (RVR_2369, A0A7U3UMC3)
  [[Fe-S] cluster scaffold protein carrying a second [4Fe-4S](2+) cluster] + N(6)-octanoyl-L-lysyl-[protein] + 2 oxidized [2Fe-2S]-[ferredoxin] + 2 S-adenosyl-L-methionine + 4 H(+) = [[Fe-S] cluster scaffold protein] + N(6)-[(R)-dihydrolipoyl]-L-lysyl-[protein] + 4 Fe(3+) + 2 hydrogen sulfide + 2 5'-deoxyadenosine + 2 L-methionine + 2 reduced [2Fe-2S]-[ferredoxin] [RHEA:16585]

Pathway: protein lipoylation via endogenous pathway (protein modification) in Actinacidiphila reveromycinica.
